Organism: Dianthus caryophyllus
Source: PlantRegMap
Method: promoter scan with the factor's binding motif, no further support

Genes with the motif in their promoter (1004):
Dca16936, Dca55673, Dca56558, Dca40012, Dca30844, Dca59721, Dca59467, Dca20660, Dca4390, Dca40135, Dca48254, Dca44545, Dca37042, Dca60749, Dca35498, Dca18396, Dca27343, Dca24165, Dca25471, Dca10939, Dca4734, Dca24193, Dca35436, Dca24834, Dca42438,
Dca45468, Dca23728, Dca50941, Dca53388, Dca22432, Dca31045, Dca22758, Dca15291, Dca16361, Dca41275, Dca48898, Dca51299, Dca49826, Dca34276, Dca7079, Dca39463, Dca52136, Dca30224, Dca47629, Dca29598, Dca59754, Dca13725, Dca29330, Dca49229, Dca60844,
Dca8702, Dca41702, Dca13813, Dca55838, Dca50617, Dca43767, Dca31902, Dca28631, Dca39722, Dca13954, Dca41210, Dca32172, Dca62518, Dca36185, Dca7260, Dca5972, Dca14687, Dca61202, Dca49939, Dca61501, Dca15703, Dca15595, Dca16616, Dca9871, Dca59903,
Dca5652, Dca48471, Dca28949, Dca1379, Dca1698, Dca35450, Dca19875, Dca59579, Dca58926, Dca41125, Dca20171, Dca6010, Dca21245, Dca3317, Dca14538, Dca19512, Dca55387, Dca29654, Dca57094, Dca46320, Dca39656, Dca7775, Dca40700, Dca5166, Dca12065,
Dca55978, Dca39408, Dca51439, Dca11852, Dca53132, Dca26739, Dca6164, Dca38930, Dca42604, Dca30973, Dca44297, Dca48955, Dca43414, Dca57838, Dca15465, Dca33697, Dca16015, Dca47668, Dca41992, Dca13716, Dca35640, Dca28880, Dca35757, Dca19044, Dca30713,
Dca45145, Dca3964, Dca35199, Dca54022, Dca24208, Dca23563, Dca30333, Dca56955, Dca15384, Dca53897, Dca61691, Dca5226, Dca40813, Dca4071, Dca62532, Dca27508, Dca6137, Dca32725, Dca41757, Dca26922, Dca14825, Dca42709, Dca55744, Dca23646, Dca36199,
Dca24883, Dca3604, Dca50876, Dca53382, Dca13122, Dca18781, Dca51836, Dca26531, Dca49108, Dca44410, Dca33928, Dca43346, Dca14494, Dca13658, Dca13486, Dca27592, Dca49279, Dca33952, Dca43070, Dca5651, Dca47683, Dca13831, Dca55940, Dca6151, Dca42147,
Dca34686, Dca5330, Dca31384, Dca43273, Dca573, Dca44345, Dca25687, Dca32835, Dca17257, Dca16363, Dca43538, Dca40062, Dca47159, Dca3538, Dca1214, Dca43615, Dca48157, Dca34948, Dca16349, Dca59986, Dca15289, Dca51985, Dca2067, Dca34215, Dca11398,
Dca51648, Dca35933, Dca24938, Dca55997, Dca15759, Dca23675, Dca9055, Dca45737, Dca51858, Dca8826, Dca23839, Dca45870, Dca13717, Dca41241, Dca7861, Dca35879, Dca25280, Dca49720, Dca47261, Dca9966, Dca1892, Dca10157, Dca8535, Dca59138, Dca55296,
Dca20184, Dca26058, Dca3464, Dca5105, Dca23444, Dca57752, Dca14590, Dca33157, Dca51495, Dca52025, Dca55758, Dca39217, Dca5677, Dca22326, Dca38047, Dca11195, Dca30553, Dca1984, Dca60740, Dca33639, Dca16230, Dca8398, Dca2319, Dca3445, Dca60603,
Dca53590, Dca56901, Dca26924, Dca1796, Dca59244, Dca12921, Dca8610, Dca25279, Dca12092, Dca20235, Dca25984, Dca11906, Dca24655, Dca43757, Dca51070, Dca48049, Dca17212, Dca17741, Dca1205, Dca32956, Dca36272, Dca22636, Dca44232, Dca26306, Dca35497,
Dca12726, Dca29306, Dca52171, Dca41953, Dca8562, Dca35145, Dca62436, Dca36645, Dca11572, Dca57275, Dca19577, Dca25091, Dca25349, Dca46338, Dca36914, Dca3076, Dca22939, Dca5321, Dca27688, Dca47895, Dca46242, Dca4628, Dca59723, Dca10401, Dca47475,
Dca19809, Dca1171, Dca50459, Dca54499, Dca21808, Dca36100, Dca48788, Dca42542, Dca22564, Dca17875, Dca51365, Dca22836, Dca60480, Dca14931, Dca23337, Dca3125, Dca46719, Dca60872, Dca53093, Dca44231, Dca28747, Dca46346, Dca34784, Dca60764, Dca61700,
Dca57292, Dca22902, Dca45805, Dca23011, Dca29804, Dca45475, Dca10036, Dca33529, Dca56877, Dca25090, Dca52497, Dca52354, Dca24565, Dca40547, Dca3721, Dca24653, Dca56918, Dca2111, Dca62195, Dca56893, Dca6797, Dca5793, Dca33531, Dca20652, Dca42695,
Dca60779, Dca10088, Dca59713, Dca28652, Dca41620, Dca47717, Dca32938, Dca39582, Dca46999, Dca43444, Dca57671, Dca3821, Dca25792, Dca53975, Dca19338, Dca54750, Dca42873, Dca51984, Dca30456, Dca10467, Dca30380, Dca3114, Dca40312, Dca19781, Dca173,
Dca23669, Dca54749, Dca13411, Dca19382, Dca39681, Dca6708, Dca53379, Dca23284, Dca26231, Dca41759, Dca11043, Dca50175, Dca13982, Dca13613, Dca40579, Dca48954, Dca44601, Dca42971, Dca15610, Dca8158, Dca61697, Dca22679, Dca31723, Dca32382, Dca48913,
Dca59666, Dca56152, Dca46228, Dca50153, Dca20605, Dca13023, Dca59896, Dca57558, Dca39719, Dca31264, Dca40096, Dca59669, Dca4575, Dca15598, Dca33590, Dca50715, Dca59235, Dca49517, Dca53161, Dca13976, Dca45417, Dca35400, Dca17752, Dca1197, Dca22197,
Dca20320, Dca58405, Dca55272, Dca34627, Dca59047, Dca3138, Dca57287, Dca15746, Dca28736, Dca54920, Dca58254, Dca29943, Dca8178, Dca22220, Dca47121, Dca24191, Dca15549, Dca45833, Dca54084, Dca35967, Dca35276, Dca43808, Dca55088, Dca40479, Dca15267,
Dca42500, Dca24063, Dca44606, Dca17614, Dca36526, Dca15970, Dca46784, Dca14759, Dca60192, Dca23855, Dca51341, Dca13602, Dca37718, Dca40797, Dca33566, Dca38644, Dca62485, Dca61097, Dca45003, Dca46815, Dca53336, Dca12910, Dca6308, Dca27866, Dca46378,
Dca10375, Dca20772, Dca37540, Dca30868, Dca14557, Dca33691, Dca31281, Dca8531, Dca8783, Dca30074, Dca1940, Dca19235, Dca57595, Dca19931, Dca8756, Dca48957, Dca3603, Dca60875, Dca41187, Dca14412, Dca52114, Dca54240, Dca977, Dca31198, Dca23301,
Dca51083, Dca2602, Dca18284, Dca8551, Dca40276, Dca27482, Dca53116, Dca58102, Dca33352, Dca39388, Dca37079, Dca62338, Dca59257, Dca16030, Dca47649, Dca61990, Dca55819, Dca13720, Dca20321, Dca48595, Dca58262, Dca5131, Dca57290, Dca14858, Dca38892,
Dca47980, Dca40438, Dca51921, Dca37086, Dca2133, Dca61534, Dca6292, Dca57099, Dca44766, Dca52230, Dca35530, Dca23764, Dca24668, Dca32136, Dca45922, Dca1403, Dca10981, Dca21094, Dca50587, Dca44759, Dca44767, Dca51007, Dca29926, Dca24456, Dca4099,
Dca39920, Dca59582, Dca55040, Dca30326, Dca60181, Dca3478, Dca34626, Dca31047, Dca53, Dca42243, Dca47073, Dca38622, Dca16016, Dca2269, Dca61711, Dca28597, Dca40412, Dca46899, Dca23926, Dca58182, Dca18418, Dca13943, Dca40391, Dca50202, Dca49865,
Dca15487, Dca34392, Dca59954, Dca4662, Dca12022, Dca16095, Dca57954, Dca56181, Dca56423, Dca34825, Dca36622, Dca23042, Dca23967, Dca56852, Dca52079, Dca18485, Dca40518, Dca53604, Dca4081, Dca35893, Dca19168, Dca15792, Dca19919, Dca30502, Dca23046,
Dca3909, Dca17155, Dca45623, Dca1610, Dca44137, Dca49277, Dca43174, Dca14541, Dca42917, Dca44398, Dca45229, Dca20087, Dca53211, Dca41335, Dca44683, Dca15998, Dca19935, Dca10356, Dca53075, Dca52042, Dca30923, Dca35846, Dca25089, Dca34191, Dca13739,
Dca30972, Dca52952, Dca57138, Dca14281, Dca47508, Dca53080, Dca38716, Dca12049, Dca62315, Dca11781, Dca10394, Dca17787, Dca24372, Dca48905, Dca43320, Dca38717, Dca38249, Dca2542, Dca46598, Dca55458, Dca32376, Dca10594, Dca14865, Dca50488, Dca61616,
Dca22918, Dca32034, Dca57728, Dca5698, Dca8699, Dca19012, Dca8705, Dca1652, Dca31061, Dca53663, Dca31232, Dca30967, Dca48817, Dca18758, Dca38171, Dca28969, Dca49329, Dca20653, Dca36947, Dca28814, Dca39473, Dca20924, Dca22905, Dca37011, Dca27980,
Dca7818, Dca4101, Dca42422, Dca45191, Dca59547, Dca26248, Dca52606, Dca35214, Dca55883, Dca34137, Dca6944, Dca35573, Dca9820, Dca5277, Dca38368, Dca51136, Dca61725, Dca30109, Dca50146, Dca6221, Dca30597, Dca2961, Dca20765, Dca53376, Dca18415,
Dca15119, Dca44343, Dca51807, Dca1558, Dca55928, Dca30188, Dca42786, Dca30323, Dca33025, Dca24934, Dca5104, Dca54219, Dca23401, Dca34395, Dca53893, Dca8870, Dca30427, Dca2175, Dca59915, Dca15499, Dca40001, Dca25596, Dca45477, Dca50365, Dca26654,
Dca362, Dca48520, Dca53372, Dca58875, Dca42022, Dca15490, Dca10810, Dca8436, Dca20609, Dca29791, Dca40163, Dca27163, Dca19354, Dca32459, Dca32446, Dca48949, Dca41177, Dca12368, Dca62348, Dca21712, Dca4562, Dca20030, Dca40330, Dca12517, Dca60708,
Dca39336, Dca45915, Dca2029, Dca43548, Dca9001, Dca44520, Dca57943, Dca50305, Dca9127, Dca62347, Dca33473, Dca58738, Dca42895, Dca13476, Dca35574, Dca24239, Dca8864, Dca19894, Dca57207, Dca24437, Dca33705, Dca24515, Dca39544, Dca46323, Dca2363,
Dca47334, Dca49214, Dca53474, Dca29218, Dca20557, Dca37808, Dca36190, Dca34968, Dca59251, Dca19797, Dca1633, Dca13117, Dca9796, Dca4114, Dca56817, Dca25923, Dca51138, Dca34879, Dca20405, Dca16724, Dca37271, Dca34064, Dca52516, Dca50594, Dca6891,
Dca8849, Dca52617, Dca23108, Dca42036, Dca3337, Dca34382, Dca7470, Dca49981, Dca33762, Dca58273, Dca47615, Dca343, Dca52353, Dca32173, Dca5228, Dca61069, Dca25031, Dca9815, Dca10477, Dca18281, Dca11758, Dca19791, Dca16332, Dca57917, Dca16348,
Dca31395, Dca8317, Dca5491, Dca59648, Dca55999, Dca16436, Dca4447, Dca37350, Dca26145, Dca17090, Dca53079, Dca56910, Dca16009, Dca24258, Dca6198, Dca15415, Dca32372, Dca26112, Dca56360, Dca22325, Dca60788, Dca53246, Dca48426, Dca20191, Dca30129,
Dca54356, Dca20162, Dca42468, Dca35845, Dca20438, Dca51623, Dca52496, Dca14277, Dca134, Dca30075, Dca43410, Dca11530, Dca34742, Dca30120, Dca15150, Dca26005, Dca18783, Dca29849, Dca12781, Dca36397, Dca17190, Dca50161, Dca59618, Dca8233, Dca50429,
Dca41927, Dca41907, Dca17269, Dca7534, Dca7333, Dca16173, Dca56207, Dca7671, Dca28662, Dca41282, Dca22206, Dca1490, Dca35071, Dca54981, Dca61468, Dca5980, Dca53204, Dca7724, Dca35481, Dca48937, Dca25983, Dca1382, Dca10800, Dca30942, Dca56838,
Dca37679, Dca37582, Dca43574, Dca34065, Dca27909, Dca6764, Dca35756, Dca29740, Dca38071, Dca12607, Dca48236, Dca12444, Dca34397, Dca43762, Dca32162, Dca49715, Dca61674, Dca31388, Dca10250, Dca15276, Dca44930, Dca23895, Dca60943, Dca56691, Dca27762,
Dca32490, Dca45612, Dca10234, Dca39609, Dca55238, Dca18300, Dca35104, Dca52209, Dca42235, Dca26004, Dca29022, Dca44609, Dca25624, Dca31632, Dca28220, Dca6582, Dca30216, Dca25570, Dca40396, Dca7846, Dca29775, Dca16646, Dca51346, Dca20029, Dca53500,
Dca29289, Dca7008, Dca10481, Dca53279, Dca20499, Dca35101, Dca38491, Dca16862, Dca12234, Dca1916, Dca59454, Dca61520, Dca47969, Dca31782, Dca9564, Dca16360, Dca22472, Dca2655, Dca27109, Dca7390, Dca12052, Dca13371, Dca6344, Dca43123, Dca5412,
Dca35671, Dca14207, Dca48454, Dca33960, Dca22940, Dca12744, Dca53142, Dca46018, Dca10330, Dca50569, Dca1090, Dca29292, Dca31571, Dca15447, Dca30960, Dca29993, Dca10072, Dca12265, Dca49903, Dca41906, Dca120, Dca27924, Dca56221, Dca28084, Dca45856,
Dca33951, Dca36779, Dca15034, Dca62026

Regulon: Dca19130 targets
